Organism: Musa acuminata
Source: MapMan bin assignment (PLAZA 5.0)

Genes assigned to this bin (2):
- Ma04_g34710
- Ma11_g10940

MapMan bin: RNA biosynthesis > RNA polymerase II-dependent transcription > transcription initiation > SNAP snRNA transcription factor complex > component SNAPC1
Identifier: 15.3.3.7.1
Parent bin: RNA biosynthesis > RNA polymerase II-dependent transcription > transcription initiation > SNAP snRNA transcription factor complex
